MapMan bin: Protein modification > glycosylation > N-linked glycosylation > dolichol-phosphate-linked oligosaccharide precursor assembly > alpha-1,2 glucosyltransferase (ALG10)
Species: Allium sativum
Database: MapMan bin assignment (PLAZA 5.0)
Identifier: 18.1.1.4.11
Parent bin: Protein modification > glycosylation > N-linked glycosylation > dolichol-phosphate-linked oligosaccharide precursor assembly

Genes assigned to this bin (2):
- Asa2G01451
- Asa8G02726
